Pyridoxal 5'-phosphate salvage in Venturia effusa

Class: Cofactor metabolism. Proteins placed by automatic annotation (unreviewed entries).

Sub-pathway: pyridoxal 5'-phosphate from pyridoxine 5'-phosphate
Step 1 of 1: pyridoxal 5'-phosphate synthase (EC 1.4.3.5). Genes: FKW77_006117 (A0A517LAX7)
  pyridoxine 5'-phosphate + O2 = pyridoxal 5'-phosphate + H2O2 [RHEA:15149]
  pyridoxamine 5'-phosphate + O2 + H2O = pyridoxal 5'-phosphate + H2O2 + NH4(+) [RHEA:15817]
